A KEGG organism pathway
Organism: Pseudomonas xanthosomatis (Prokaryotes > Bacteria > other Gammaproteobacteria > Pseudomonas)
Derived from the reference map by orthology, which does not show that the pathway is active here.

Reaction sequence 1:
(1) D-Glucose 1-phosphate => dTDP-glucose. dTTP + D-Glucose 1-phosphate <=> Diphosphate + dTDP-glucose (R02328, EC 2.7.7.24). Catalysed by glucose-1-phosphate thymidylyltransferase: rfbA (KSS93_03450).
(2) dTDP-glucose => dTDP-4-oxo-6-deoxy-D-glucose. dTDP-glucose <=> dTDP-4-oxo-6-deoxy-D-glucose + H2O (R06513, EC 4.2.1.46). Catalysed by dTDP-glucose 4,6-dehydratase: rfbB (KSS93_03455).
(3) dTDP-4-oxo-6-deoxy-D-glucose <=> dTDP-4-dehydro-beta-L-rhamnose (R06514, EC 5.1.3.13). Catalysed by dTDP-4-dehydrorhamnose 3,5-epimerase: KSS93_21805, rfbC (KSS93_03445).
(4) dTDP-4-dehydro-beta-L-rhamnose => dTDP-L-rhamnose. dTDP-L-rhamnose + NADP+ <=> dTDP-4-dehydro-beta-L-rhamnose + NADPH + H+ (R02777, EC 1.1.1.133). Catalysed by dTDP-4-dehydrorhamnose reductase: KSS93_10505, rfbD (KSS93_03440), KSS93_05965.

Further reactions:
* D-Glucose 1-phosphate <=> D-Glucose 6-phosphate (R08639, EC 5.4.2.2). Catalysed by phosphoglucomutase: pgm (KSS93_16025); phosphomannomutase / phosphoglucomutase: KSS93_02560.
* 1D-myo-Inositol 3-phosphate => myo-Inositol. 1D-myo-Inositol 3-phosphate + H2O <=> myo-Inositol + Orthophosphate (R01187, EC 3.1.3.25). Catalysed by myo-inositol-1(or 4)-monophosphatase: KSS93_24900.
* D-Glucose => D-Glucose 6-phosphate. ATP + D-Glucose <=> ADP + D-Glucose 6-phosphate (R00299, EC 2.7.1.2). Catalysed by glucokinase: KSS93_24210.

This pathway is Streptomycin biosynthesis - Pseudomonas xanthosomatis.
KEGG pathway pxa00521
Class: Metabolism > Biosynthesis of other secondary metabolites

Streptomycin is an aminocyclitol-aminoglycoside antibiotic produced by Streptomyces griseus. Streptomycin consists of aminocyclitol (streptidine), 6-deoxyhexose (streptose), and N-methyl-L-glucosamine moieties, which are formed by independent biosynthetic pathways. All of the moieties are derived from D-glucose. The streptidine moiety is synthesized via myo-inositol, which is then oxidized at C-1 and transaminated to give scyllo-inosamine. After phosphorylation, the compound is transamidinated by arginine. The same procedure is repeated at the C-3 position. The streptose moiety is made from D-glucose via a dTDP-glucose pathway. The exact biosynthetic route for the N-methyl-L-glucosamine moiety is unknown, though the biosynthetic gene cluster have been proposed.

Modules complete in this genome:
* dTDP-L-Rha biosynthesis, Glc-1P => dTDP-L-Rha (M00793)
